L-threonine biosynthesis in Dyadobacter psychrotolerans

Class: Amino-acid biosynthesis. Proteins placed by automatic annotation (unreviewed entries).

Sub-pathway: L-threonine from L-aspartate
Step 1 of 5: aspartate kinase (EC 2.7.2.4). Genes: E0F88_18865 (A0A4R5DIK1)
  L-aspartate + ATP = 4-phospho-L-aspartate + ADP [RHEA:23776]
Step 1 of 5: aspartate kinase (EC 2.7.2.4); homoserine dehydrogenase (EC 1.1.1.3). Genes: thrA (E0F88_21300, A0A4R5DGE9)
  L-aspartate + ATP = 4-phospho-L-aspartate + ADP [RHEA:23776]
  L-homoserine + NAD(+) = L-aspartate 4-semialdehyde + NADH + H(+) [RHEA:15757]
  L-homoserine + NADP(+) = L-aspartate 4-semialdehyde + NADPH + H(+) [RHEA:15761]
Step 2 of 5: aspartate-semialdehyde dehydrogenase (EC 1.2.1.11). Genes: asd (E0F88_29490, A0A4R5DDM0)
  L-aspartate 4-semialdehyde + phosphate + NADP(+) = 4-phospho-L-aspartate + NADPH + H(+) [RHEA:24284]
Step 4 of 5: homoserine kinase (EC 2.7.1.39). Genes: thrB (E0F88_21305, A0A4R5DLG6)
  L-homoserine + ATP = O-phospho-L-homoserine + ADP + H(+) [RHEA:13985]
Step 5 of 5: threonine synthase (EC 4.2.3.1). Genes: E0F88_31970 (A0A4R5DBF7)
  O-phospho-L-homoserine + H2O = L-threonine + phosphate [RHEA:10840]
